Organism: Natronorubrum bangense JCM 10635, genome GCF_004799645.1 (Euryarchaeota); 2 of 5 orthologous groups of one pathway present.

- Apt, Adenine/guanine phosphoribosyltransferases (COG0503; EC 2.4.2.7): DV706_RS03105 (WP_006066605.1, 189 aa), DV706_RS10020 (WP_006064749.1, 236 aa), DV706_RS11685 (WP_006064280.1, 186 aa), DV706_RS13675 (WP_006065643.1, 181 aa)
  AMP + diphosphate = 5-phospho-alpha-D-ribose 1-diphosphate + adenine
- Hpt1, Hypoxanthine phosphoribosyltransferase (COG2236; EC  2.4.2.8;EC 2.4.2.22): DV706_RS01165 (WP_006067906.1, 233 aa)
  IMP + diphosphate = hypoxanthine + 5-phospho-alpha-D-ribose 1-diphosphate; XMP + diphosphate = xanthine + 5-phospho-alpha-D-ribose 1-diphosphate
Not found in this genome: DeoD (COG0813), XapA (COG0005), HptA (COG0634)

Pathway or system: Purine salvage.
